Organism: Methylotuvimicrobium alcaliphilum 20Z. Proteins placed by automatic annotation (unreviewed entries).

Sub-pathway: L-tryptophan from chorismate
Step 1 of 5: anthranilate synthase (EC 4.1.3.27). Genes: trpE (MEALZ_0151, G4SV76)
  chorismate + L-glutamine = anthranilate + pyruvate + L-glutamate + H(+) [RHEA:21732]
Step 2 of 5: anthranilate phosphoribosyltransferase (EC 2.4.2.18). Genes: trpD (MEALZ_0149, G4SV74)
  N-(5-phospho-beta-D-ribosyl)anthranilate + diphosphate = 5-phospho-alpha-D-ribose 1-diphosphate + anthranilate [RHEA:11768]
Step 3 of 5: phosphoribosylanthranilate isomerase (EC 5.3.1.24). Genes: trpF (MEALZ_1482, G4SXX6)
  N-(5-phospho-beta-D-ribosyl)anthranilate = 1-(2-carboxyphenylamino)-1-deoxy-D-ribulose 5-phosphate [RHEA:21540]
Step 4 of 5: indole-3-glycerol-phosphate synthase (EC 4.1.1.48). Genes: trpC (MEALZ_0148, G4SV73)
  1-(2-carboxyphenylamino)-1-deoxy-D-ribulose 5-phosphate + H(+) = (1S,2R)-1-C-(indol-3-yl)glycerol 3-phosphate + CO2 + H2O [RHEA:23476]
Step 5 of 5: tryptophan synthase (EC 4.2.1.20). Genes: trpB (MEALZ_1483, G4SXX7), trpA (MEALZ_1484, G4SXX8)
  (1S,2R)-1-C-(indol-3-yl)glycerol 3-phosphate + L-serine = D-glyceraldehyde 3-phosphate + L-tryptophan + H2O [RHEA:10532]

Pathway: L-tryptophan biosynthesis (amino-acid biosynthesis) in Methylotuvimicrobium alcaliphilum 20Z.
